One subsystem of EMBL GEMs Actinotalea ferrariae CF5 4, a genome-scale metabolic model of Actinotalea ferrariae CF5 4: 4 reactions and 8 genes.
The model file names no subsystems; reactions are grouped by the subsystem or pathway that their identifiers have in BiGG, VMH, KEGG or MetaCyc, so a group may be only a fragment of its pathway.

reaction | equation | compartment | EC | gene rule | PMID
Inositol 2-dehydrogenase | Myo-Inositol + NAD+ -> H+ + NADH + 2-Inosose | cytosol | 1.1.1.18 | WP_034221968.1 or WP_034222365.1 | -
3-oxoacid CoA-transferase (Succinyl-CoA: acetoacetate) | Acetoacetate + Succinyl-CoA -> Acetoacetyl-CoA + Succinate | cytosol | 2.8.3.5 | WP_034228681.1 and WP_034228684.1 | -
Fumarate reductase / succinate dehydrogenase (irreversible) (periplasmic, membrane potential dissipating) | Menaquinone 8 [cytosol] + Succinate [cytosol] + 2 H+ [periplasm] -> Fumarate [cytosol] + 2 H+ [cytosol] + Menaquinol 8 [cytosol] | several | - | WP_034221020.1 and WP_034221023.1 and WP_081802172.1 | -
Pyruvate,phosphate dikinase. | ATP + Phosphate + Pyruvate -> AMP + H+ + Phosphoenolpyruvate + Diphosphate | cytosol | 2.7.9.1 | WP_034225514.1 | -

Subsystem: Central Metabolism